L-threonine biosynthesis in Staphylococcus rostri

Class: Amino-acid biosynthesis. Proteins placed by automatic annotation (unreviewed entries).

Sub-pathway: L-threonine from L-aspartate
Step 1 of 5: aspartate kinase (EC 2.7.2.4). Genes: CD122_10005 (A0A2K3YIK1)
  L-aspartate + ATP = 4-phospho-L-aspartate + ADP [RHEA:23776]
Step 2 of 5: aspartate-semialdehyde dehydrogenase (EC 1.2.1.11). Genes: asd (CD122_05295, A0A2K3YQJ4)
  L-aspartate 4-semialdehyde + phosphate + NADP(+) = 4-phospho-L-aspartate + NADPH + H(+) [RHEA:24284]
Step 3 of 5: homoserine dehydrogenase (EC 1.1.1.3). Genes: CD122_10010 (A0A2K3YJE0)
  L-homoserine + NADP(+) = L-aspartate 4-semialdehyde + NADPH + H(+) [RHEA:15761]
Step 4 of 5: homoserine kinase (EC 2.7.1.39). Genes: thrB (CD122_10020, A0A2K3YIJ1)
  L-homoserine + ATP = O-phospho-L-homoserine + ADP + H(+) [RHEA:13985]
Step 5 of 5: threonine synthase (EC 4.2.3.1). Genes: CD122_10015 (A0A2K3YIJ4)
  O-phospho-L-homoserine + H2O = L-threonine + phosphate [RHEA:10840]
